# Corynebacterium amycolatum SB-1

Carbohydrate-active enzymes of this genome, by CAZy family (locus or protein name [GenBank protein]).
Taxonomy ID: 43765
Lineage: cellular organisms; Bacteria; Bacillati; Actinomycetota; Actinomycetes; Mycobacteriales; Corynebacteriaceae; Corynebacterium
Glycoside Hydrolases (GH) in 16 proteins; GlycosylTransferases (GT) in 23 proteins; Carbohydrate Esterases (CE) in 4 proteins; Carbohydrate-Binding Modules (CBM) in 2 proteins

GH5 (1): P2W56_05665 [WET42945.1]
GH13 (5): P2W56_09710 (TreS) [WET43683.1]; P2W56_06010 [WET43012.1]; P2W56_08840 (TreZ) [WET43524.1]; P2W56_08810 (TreY) [WET43518.1]; P2W56_05510 [WET42917.1]
GH25 (1): P2W56_02460 [WET44332.1]
GH65 (1): P2W56_03280 [WET44473.1]
GH76 (1): P2W56_00985 [WET44066.1]
GH77 (1): P2W56_09680 (MalQ) [WET43677.1]
GHnc (4): P2W56_10825 [WET43886.1]; P2W56_02125 (fragment) [WET44272.1]; P2W56_10455 [WET43818.1]; P2W56_10130 [WET43759.1]
GT2 (7): P2W56_03230 [WET44906.1]; P2W56_04510 [WET44698.1]; P2W56_02510 [WET44342.1]; P2W56_02525 [WET44345.1]; P2W56_03235 [WET44464.1]; P2W56_01495 [WET44162.1]; P2W56_07990 [WET43371.1]
GT4 (7): P2W56_03580 [WET44527.1]; P2W56_03340 (MshA) [WET44908.1]; P2W56_01240 [WET44114.1]; P2W56_02345 [WET44310.1]; P2W56_09085 [WET43571.1]; P2W56_07230 [WET43227.1]; P2W56_05670 (GlgA) [WET42946.1]
GT28 (1): P2W56_08960 (MurG) [WET43547.1]
GT35 (1): P2W56_06075 [WET43025.1]
GT39 (1): P2W56_10485 [WET43823.1]
GT51 (2): P2W56_01825 [WET44220.1]; P2W56_03005 [WET44426.1]
GT53 (1): P2W56_02470 [WET44334.1]
GT85 (1): P2W56_02475 [WET44335.1]
GT119 (2): P2W56_02075 [WET44263.1]; P2W56_08965 (FtsW) [WET43548.1]
CE1 (2): P2W56_01475 [WET44159.1]; P2W56_01500 [WET44163.1]
CE14 (2): P2W56_10075 (McA) [WET43749.1]; P2W56_05590 (MshB) [WET42932.1]
CBM48+GH13 (2): P2W56_08795 (GlgX) [WET43516.1]; P2W56_06005 (GlgB) [WET43011.1]